Organism: Sus scrofa

Receptors in cell-cell communication lists:
1. IL1RAP: listed by ConnectomeDB2025; inferred from the human pair; PMID 22357843, 25908590
2. IL1RAPL1: listed by ConnectomeDB2025; inferred from the human pair; PMID 21926414, 25908590
3. LRRC4B: listed by ConnectomeDB2025; inferred from the human pair; PMID 23345436
4. NLGN3: listed by ConnectomeDB2025; inferred from the human pair; PMID 33758193
5. SLITRK1: listed by ConnectomeDB2025; inferred from the human pair; PMID 23345436
6. SLITRK2: listed by ConnectomeDB2025; inferred from the human pair; PMID 23345436, 25989451
7. SLITRK3: listed by ConnectomeDB2025; inferred from the human pair; PMID 23345436

Ligand: PTPRD